Alpha-glycerophosphate cycle in Neodiprion lecontei

Class: Phospholipid metabolism. Proteins placed by automatic annotation (unreviewed entries).

Member: glycerol-3-phosphate dehydrogenase (NAD(+)) (EC 1.1.1.8). Genes: LOC107221590 (A0A6J0BN50), LOC107221586 (A0A6J0BQI6)
  sn-glycerol 3-phosphate + NAD(+) = dihydroxyacetone phosphate + NADH + H(+) [RHEA:11092]
